Organism: Setaria italica
Source: MapMan bin assignment (PLAZA 5.0)

Alpha-beta-Tubulin heterodimer (12):
Seita.1G075800, Seita.2G364600, Seita.3G242000, Seita.4G265500, Seita.5G037100, Seita.5G353000, Seita.9G068600, Seita.9G073000, Seita.9G110400, Seita.9G148700, Seita.9G487900, Seita.9G576600

Microtubule Tubulin heterodimer formation (18):
Seita.2G209200, Seita.9G030100, Seita.5G395100, Seita.7G266800, Seita.6G013900, Seita.6G029600, Seita.2G223600, Seita.2G195700, Seita.1G111600, Seita.2G061000, Seita.4G046200, Seita.1G142900, Seita.1G161000, Seita.3G376000, Seita.7G268800, Seita.7G201900, Seita.7G156700, Seita.8G183700

Kinesin microtubule-based motor protein activities (54):
Seita.9G073300 Seita.1G317100 Seita.3G044000 Seita.5G162900 Seita.9G090900 Seita.9G193600 Seita.4G085500 Seita.9G536800 Seita.3G370700 Seita.8G215500 Seita.5G314600 Seita.1G252700 Seita.6G237500 Seita.3G029800 Seita.1G052200 Seita.4G181400 Seita.5G218400 Seita.8G146100 Seita.5G055100 Seita.7G058500 Seita.3G251500 Seita.1G360100 Seita.8G227500 Seita.7G102100 Seita.3G340900
Seita.1G001600 Seita.1G027900 Seita.2G406300 Seita.5G233200 Seita.4G077400 Seita.6G243300 Seita.7G248700 Seita.6G085300 Seita.9G433300 Seita.2G144200 Seita.J002300 Seita.7G183000 Seita.9G284500 Seita.4G163700 Seita.2G207800 Seita.7G267000 Seita.4G026500 Seita.5G179700 Seita.3G151900 Seita.9G449500 Seita.1G337400 Seita.3G217300 Seita.9G569900 Seita.5G001800 Seita.3G174700
Seita.3G392100 Seita.7G130100 Seita.9G177700 Seita.2G437300

Microtubule dynamics (27):
Seita.1G045700, Seita.2G060800, Seita.2G274600, Seita.2G325500, Seita.2G329200, Seita.2G334200, Seita.2G367900, Seita.2G373400, Seita.3G138000, Seita.3G358000, Seita.4G221500, Seita.5G073100, Seita.5G246500, Seita.6G231900, Seita.7G208900, Seita.7G258800, Seita.7G286200, Seita.7G304400, Seita.8G010900, Seita.8G049400, Seita.8G157800, Seita.8G170400, Seita.8G202100, Seita.9G053400, Seita.9G205000,
Seita.9G362200, Seita.9G517500

MapMan bin: Cytoskeleton organisation > microtubular network
Identifier: 20.1
Parent bin: Cytoskeleton organisation
Child terms with annotated genes: Cytoskeleton organisation > microtubular network > alpha-beta-Tubulin heterodimer (12); Cytoskeleton organisation > microtubular network > microtubule Tubulin heterodimer formation (18); Cytoskeleton organisation > microtubular network > Kinesin microtubule-based motor protein activities (54); Cytoskeleton organisation > microtubular network > microtubule dynamics (27)
